# Valine, leucine and isoleucine biosynthesis - Indolivaga capnocytophagoides SMU001
KEGG pathway icn00290
Organism: Indolivaga capnocytophagoides SMU001
The steps and any description are KEGG's general ones. This genome's genes are matched to them by orthology.
Only part of this genome's gene assignments is listed here.
Class: Metabolism > Amino acid metabolism

## Reactions
L-Threonine => 2-Oxobutanoate. L-Threonine <=> 2-Oxobutanoate + Ammonia (R00996, EC 4.3.1.19). Catalysed by threonine dehydratase: ilvA (DCPSUM001_37840).

## Modules complete in this genome
Isoleucine biosynthesis, threonine => 2-oxobutanoate => isoleucine (M00570)
